L-methionine biosynthesis via salvage pathway in Nonomuraea phyllanthi

Class: Amino-acid biosynthesis. Proteins placed by automatic annotation (unreviewed entries).

Sub-pathway: L-methionine from S-methyl-5-thio-alpha-D-ribose 1-phosphate
Step 1 of 6: S-methyl-5-thioribose-1-phosphate isomerase (EC 5.3.1.23). Genes: mtnA (FH608_036985, A0A5C4VT20)
  5-(methylsulfanyl)-alpha-D-ribose 1-phosphate = 5-(methylsulfanyl)-D-ribulose 1-phosphate [RHEA:19989]
